Organism: Equus caballus

Receptors in cell-cell communication lists:
1. ADGRG1: listed by ConnectomeDB2025; inferred from the human pair; PMID 16757564
2. ITGA4: listed by ConnectomeDB2025; inferred from the human pair; PMID 10816592
3. ITGA5: listed by ConnectomeDB2025; inferred from the human pair; PMID 10816592
4. ITGA9: listed by ConnectomeDB2025; inferred from the human pair; PMID 10816592
5. ITGB1: listed by ConnectomeDB2025; inferred from the human pair; PMID 10684262
6. ITGB3: listed by ConnectomeDB2025; inferred from the human pair; PMID 10684262
7. LRP5: listed by ConnectomeDB2025; inferred from the human pair; PMID 18405667
8. LRP6: listed by ConnectomeDB2025; inferred from the human pair; PMID 18405667
9. SDC4: listed by ConnectomeDB2025; inferred from the human pair; PMID 19398782

Ligand: TGM2